DUMP biosynthesis in Shewanella mangrovi

Class: Pyrimidine metabolism. Proteins placed by automatic annotation (unreviewed entries).

Sub-pathway: dUMP from dCTP (dUTP route)
Step 1 of 2: dCTP deaminase (EC 3.5.4.13). Genes: dcd (HR45_04125, A0A094JKN3)
  dCTP + H2O + H(+) = dUTP + NH4(+) [RHEA:22680]
Step 2 of 2: dUTP diphosphatase (EC 3.6.1.23). Genes: dut (HR45_16875, A0A094JV44)
  dUTP + H2O = dUMP + diphosphate + H(+) [RHEA:10248]
